Valine, leucine and isoleucine degradation in Dictyostelium discoideum AX4
Subsystem of Path2Models BMID000000141759, a genome-scale metabolic model of Dictyostelium discoideum AX4. It holds 38 reactions and 33 genes.
The model assigns no subsystems; reactions are grouped by the KEGG pathway of their KEGG reaction, so a group may be only a fragment of its pathway. Arrows are two-way because the pipeline did not curate directions.

1. succinyl-CoA:acetoacetate CoA-transferase, EC 2.8.3.5
   acetoacetate + succinyl-CoA(5-) <=> acetoacetyl-CoA(4-) + succinate(2-)  (intracellular)
   Genes: oxct
   KEGG R00410

2. Acetyl-CoA:acetyl-CoA C-acetyltransferase, EC 2.3.1.16, 2.3.1.9
   CoA + acetoacetyl-CoA(4-) <=> 2 acetyl-CoA(4-)  (intracellular)
   Genes: DDB_G0271544
   KEGG R00238

3. acetyl-CoA:acetoacetyl-CoA C-acetyltransferase (thioester-hydrolysing, carboxymethyl-forming), EC 2.3.3.10, 4.1.3.5
   H(+) + CoA + (3S)-3-hydroxy-3-methylglutaryl-CoA(5-) <=> acetoacetyl-CoA(4-) + H2O + acetyl-CoA(4-)  (intracellular)
   Genes: DDB_G0274871 or hgsA
   KEGG R01978

4. (S)-3-hydroxy-3-methylglutaryl-CoA acetoacetate-lyase (acetyl-CoA-forming), EC 4.1.3.4
   acetoacetate + acetyl-CoA(4-) <=> (3S)-3-hydroxy-3-methylglutaryl-CoA(5-)  (intracellular)
   Genes: hmgL
   KEGG R01360

5. (S)-3-Hydroxy-3-methylglutaryl-CoA hydro-lyase (trans-3-methylglutaconyl-CoA-forming), EC 4.2.1.18
   H2O + 3-methylglutaconyl-CoA <=> (3S)-3-hydroxy-3-methylglutaryl-CoA(5-)  (intracellular)
   Genes: auh
   KEGG R02085

6. acetyl-CoA:propanoyl-CoA 2-C-acetyltransferase, EC 2.3.1.16, 2.3.1.9
   CoA + 2-methylacetoacetyl-CoA(4-) <=> acetyl-CoA(4-) + propionyl-CoA(4-)  (intracellular)
   Genes: DDB_G0274339
   KEGG R00927

7. Propanoyl-CoA:carbon-dioxide ligase (ADP-forming), EC 6.4.1.3
   H(+) + (S)-methylmalonyl-CoA(5-) + ADP + phosphate <=> ATP + bicarbonate + propionyl-CoA(4-)  (intracellular)
   Genes: pccA or pccB
   KEGG R01859

8. 3-Methylcrotonoyl-CoA:carbon-dioxide ligase (ADP-forming), EC 6.4.1.4
   H(+) + ADP + phosphate + 3-methylglutaconyl-CoA <=> ATP + 3-methylbut-2-enoyl-CoA + bicarbonate  (intracellular)
   Genes: mccB or mccA
   KEGG R04138

9. 3-Hydroxyisopentyl-CoA hydro-lyase, EC 4.2.1.17
   H2O + 3-methylbut-2-enoyl-CoA <=> 3-hydroxyisovaleryl-CoA  (intracellular)
   Genes: echs1
   KEGG R04137

10. 3-methylbutanoyl-CoA:(acceptor) 2,3-oxidoreductase, EC 1.3.8.4, 1.3.8.7, 1.3.99.10, 1.3.99.3
   H(+) + isovaleryl-CoA + FAD <=> H(+) + FADH2 + 3-methylbut-2-enoyl-CoA  (intracellular)
   Genes: ivdA
   KEGG R04095

11. (S)-Methylmalonate semialdehyde:NAD+ oxidoreductase (CoA-propanoylating), EC 1.2.1.27
   CoA + NAD(+) + (S)-methylmalonate semialdehyde <=> NADH(2-) + CO(2) + propionyl-CoA(4-)  (intracellular)
   Genes: mmsdh
   KEGG R00935

12. R07603, EC 1.2.4.4
   2 H(+) + (S)-3-methyl-2-oxovalerate + Thiamine diphosphate <=> CO(2) + 2-Methyl-1-hydroxybutyl-TPP  (intracellular)
   Genes: bkdB or bkdA or bkdC or lpd
   KEGG R07603

13. R07604, EC 1.2.4.4
   H(+) + [Dihydrolipoyllysine-residue (2-methylpropanoyl)transferase] S-(2-methylbutanoyl)dihydrolipoyllysine + Thiamine diphosphate <=> 2-Methyl-1-hydroxybutyl-TPP + Enzyme N6-(lipoyl)lysine  (intracellular)
   Genes: bkdB or bkdA or bkdC or lpd
   KEGG R07604

14. enzyme N6-(dihydrolipoyl)lysine:NAD+ oxidoreductase, EC 1.8.1.4
   H(+) + NADH(2-) + Enzyme N6-(lipoyl)lysine <=> dihydrolipoylprotein + NAD(+)  (intracellular)
   Genes: lpd or odhB or ogdh or bkdB or bkdC or bkdA or pdhB or pdhC or pdhA
   KEGG R07618

15. (S)-2-methylbutanoyl-CoA:enzyme N6-(dihydrolipoyl)lysine S-(2-methylbutanoyl)transferase, EC 2.3.1.168
   dihydrolipoylprotein + 2-methylbutanoyl-CoA <=> CoA + [Dihydrolipoyllysine-residue (2-methylpropanoyl)transferase] S-(2-methylbutanoyl)dihydrolipoyllysine  (intracellular)
   Genes: bkdC or bkdB or bkdA or lpd
   KEGG R03174

16. 2-methylpropanoyl-CoA:enzyme N6-(dihydrolipoyl)lysine S-(2-methylpropanoyl)transferase, EC 2.3.1.168
   dihydrolipoylprotein + isobutyryl-CoA <=> CoA + [Dihydrolipoyllysine-residue (2-methylpropanoyl)transferase] S-(2-methylpropanoyl)dihydrolipoyllysine  (intracellular)
   Genes: bkdC
   KEGG R02662

17. R07600, EC 1.2.4.4
   H(+) + [Dihydrolipoyllysine-residue (2-methylpropanoyl)transferase] S-(2-methylpropanoyl)dihydrolipoyllysine + Thiamine diphosphate <=> 2-Methyl-1-hydroxypropyl-TPP + Enzyme N6-(lipoyl)lysine  (intracellular)
   Genes: bkdB or bkdA
   KEGG R07600

18. R07599, EC 1.2.4.4
   2 H(+) + 3-methyl-2-oxobutanoate + Thiamine diphosphate <=> CO(2) + 2-Methyl-1-hydroxypropyl-TPP  (intracellular)
   Genes: bkdB or bkdA
   KEGG R07599

19. R07601, EC 1.2.4.4
   2 H(+) + 4-methyl-2-oxopentanoate + Thiamine diphosphate <=> CO(2) + 3-Methyl-1-hydroxybutyl-TPP  (intracellular)
   Genes: bkdB or bkdA
   KEGG R07601

20. R07602, EC 1.2.4.4
   H(+) + [Dihydrolipoyllysine-residue (2-methylpropanoyl)transferase] S-(3-methylbutanoyl)dihydrolipoyllysine + Thiamine diphosphate <=> 3-Methyl-1-hydroxybutyl-TPP + Enzyme N6-(lipoyl)lysine  (intracellular)
   Genes: bkdB or bkdA
   KEGG R07602

21. 3-methylbutanoyl-CoA:enzyme N6-(dihydrolipoyl)lysine S-(3-methylbutanoyl)transferase, EC 2.3.1.168
   dihydrolipoylprotein + isovaleryl-CoA <=> CoA + [Dihydrolipoyllysine-residue (2-methylpropanoyl)transferase] S-(3-methylbutanoyl)dihydrolipoyllysine  (intracellular)
   Genes: bkdC
   KEGG R04097

22. 3-Hydroxy-2-methylpropanoate:NAD+ oxidoreductase, EC 1.1.1.31, 1.1.1.35
   3-hydroxy-2-isobutyrate + NAD(+) <=> H(+) + NADH(2-) + (S)-methylmalonate semialdehyde  (intracellular)
   Genes: DDB_G0272128 or hibA
   KEGG R05066

23. (S)-Methylmalonate semialdehyde:NAD+ oxidoreductase, EC 1.2.1.3
   H2O + NAD(+) + (S)-methylmalonate semialdehyde <=> 2 H(+) + NADH(2-) + methylmalonate(2-)  (intracellular)
   Genes: DDB_G0276821 or DDB_G0290535
   KEGG R03869

24. (2S,3S)-3-hydroxy-2-methylbutanoyl-CoA:NAD+ oxidoreductase, EC 1.1.1.178, 1.1.1.35
   H(+) + NADH(2-) + 2-methylacetoacetyl-CoA(4-) <=> (2S,3S)-3-hydroxy-2-methylbutanoyl-CoA(4-) + NAD(+)  (intracellular)
   Genes: DDB_G0272128
   KEGG R04203

25. (2S,3S)-3-Hydroxy-2-methylbutanoyl-CoA hydro-liase, EC 4.2.1.17
   H2O + 2-methylbut-2-enoyl-CoA <=> (2S,3S)-3-hydroxy-2-methylbutanoyl-CoA(4-)  (intracellular)
   Genes: echs1
   KEGG R04204

26. L-leucine:NAD+ oxidoreductase (deaminating), EC 1.4.1.9
   H(+) + NADH(2-) + NH4(+) + 4-methyl-2-oxopentanoate <=> L-leucine zwitterion + H2O + NAD(+)  (intracellular)
   Genes: bcaA
   KEGG R01088

27. L-Leucine:2-oxoglutarate aminotransferase, EC 2.6.1.42, 2.6.1.6, 2.6.1.67
   4-methyl-2-oxopentanoate + L-glutamate <=> L-leucine zwitterion + 2-oxoglutarate  (intracellular)
   Genes: bcaA
   KEGG R01090

28. L-Valine:2-oxoglutarate aminotransferase, EC 2.6.1.42, 2.6.1.6
   3-methyl-2-oxobutanoate + L-glutamate <=> L-valine zwitterion + 2-oxoglutarate  (intracellular)
   Genes: bcaA
   KEGG R01214

29. L-Isoleucine:2-oxoglutarate aminotransferase, EC 2.6.1.42, 2.6.1.67
   2-oxoglutarate + L-isoleucine zwitterion <=> (S)-3-methyl-2-oxovalerate + L-glutamate  (intracellular)
   Genes: bcaA
   KEGG R02199

30. L-Isoleucine:oxygen oxidoreductase (deaminating), EC 1.4.3.2
   H2O + L-isoleucine zwitterion + dioxygen <=> NH4(+) + hydrogen peroxide + (S)-3-methyl-2-oxovalerate  (intracellular)
   Genes: bcaA
   KEGG R02197

31. L-Valine:NAD+ oxidoreductase(deaminating), EC 1.4.1.23, 1.4.1.9
   H(+) + NADH(2-) + NH4(+) + 3-methyl-2-oxobutanoate <=> L-valine zwitterion + H2O + NAD(+)  (intracellular)
   Genes: bcaA
   KEGG R01434

32. L-3-amino-isobutanoate:2-oxoglutarate aminotransferase, EC 2.6.1.22
   2-oxoglutarate + (S)-3-aminoisobutyric acid zwitterion <=> L-glutamate + (S)-methylmalonate semialdehyde  (intracellular)
   Genes: gabT
   KEGG R04188

33. 2-methylpropanoyl-CoA:(acceptor) 2,3-oxidoreductase, EC 1.3.8.1, 1.3.8.7, 1.3.99.-, 1.3.99.12
   AH2 + methacrylyl-CoA <=> isobutyryl-CoA + an oxidized electron acceptor  (intracellular)
   Genes: acadsb
   KEGG R02661

34. (S)-2-methylbutanoyl-CoA:acceptor 2,3-oxidoreductase, EC 1.3.8.1, 1.3.8.7, 1.3.99.12, 1.3.99.2, 1.3.99.3
   AH2 + 2-methylbut-2-enoyl-CoA <=> 2-methylbutanoyl-CoA + an oxidized electron acceptor  (intracellular)
   Genes: acadsb
   KEGG R03172

35. (R)-Methylmalonyl-CoA CoA-carbonylmutase, EC 5.4.99.2
   succinyl-CoA(5-) <=> (R)-methylmalonyl-CoA(5-)  (intracellular)
   Genes: DDB_G0287563
   KEGG R00833

36. Methylmalonyl-CoA epimerase, EC 5.1.99.1
   (R)-methylmalonyl-CoA(5-) <=> (S)-methylmalonyl-CoA(5-)  (intracellular)
   Genes: DDB_G0275181
   KEGG R02765

37. (S)-3-Hydroxyisobutyryl-CoA hydro-lyase, EC 4.2.1.17
   H2O + methacrylyl-CoA <=> (S)-3-hydroxyisobutyryl-CoA  (intracellular)
   Genes: echs1
   KEGG R04224

38. (S)-3-Hydroxyisobutyryl-CoA hydrolase, EC 3.1.2.4
   H2O + (S)-3-hydroxyisobutyryl-CoA <=> H(+) + CoA + 3-hydroxy-2-isobutyrate  (intracellular)
   Genes: hibch
   KEGG R05064